Organism: Baudoinia panamericana UAMH 10762. Proteins placed by automatic annotation (unreviewed entries).

Sub-pathway: 3,4-dihydroxybenzoate from 3-dehydroquinate
Step 1 of 2: 3-dehydroquinate dehydratase (EC 4.2.1.10). Genes: qutE (BAUCODRAFT_77582, M2MMT1)
  3-dehydroquinate = 3-dehydroshikimate + H2O [RHEA:21096]

Pathway: 3,4-dihydroxybenzoate biosynthesis (aromatic compound metabolism) in Baudoinia panamericana UAMH 10762.
